# Ascorbate and aldarate metabolism - Parvularcula bermudensis
KEGG pathway pbr00053
Organism: Parvularcula bermudensis (Prokaryotes > Bacteria > Alphaproteobacteria > Parvularcula)
The steps and any description are KEGG's general ones. This genome's genes are matched to them by orthology.
Class: Metabolism > Carbohydrate metabolism

[UDP-GlcA/GalA biosynthesis, UDP-Glc => UDP-GlcA => UDP-GalA (module M00999, complete in this genome)]
1. UDP-glucose => UDP-glucuronate. UDP-glucose + H2O + 2 NAD+ <=> UDP-glucuronate + 2 NADH + 2 H+ (R00286, EC 1.1.1.22). Catalysed by UDPglucose 6-dehydrogenase: PB2503_09164.
2. UDP-glucuronate <=> UDP-D-galacturonate (R01385, EC 5.1.3.6). Catalysed by UDP-glucuronate 4-epimerase: PB2503_07222.

[Compounds on the reference map, across all species]
Pyruvate; 2-Oxoglutarate; UDP-glucose; Ascorbate; GDP-mannose; myo-Inositol; UDP-glucuronate; D-Glucuronate; D-Arabinose; D-Xylulose 5-phosphate; L-Arabinose; D-Galacturonate; 2,5-Dioxopentanoate; L-Arabinonate; D-Tagaturonate; UDP-D-galacturonate; 3-Dehydro-L-gulonate; D-Arabinono-1,4-lactone; 5-Dehydro-4-deoxy-D-glucarate; 2-Dehydro-3-deoxy-L-arabinonate; L-Gulonate; D-Glucarate; D-Arabinonate; D-Galactarate; L-Gulono-1,4-lactone; Monodehydroascorbate; L-Ribulose 5-phosphate; L-Arabinono-1,4-lactone; L-Galactono-1,4-lactone; 2-Hydroxy-3-oxopropanoate; Threonate; L-Galactose; GDP-L-galactose; D-Glucuronolactone; beta-D-Glucuronoside; 3-Dehydro-L-threonate; L-xylo-Hexulonolactone; L-Xylulose 5-phosphate; 2-Dehydro-3-deoxy-D-xylonate; 2-Dehydro-3-deoxy-D-glucarate; 1-Phospho-alpha-D-galacturonate; (4R,5S)-4,5,6-Trihydroxy-2,3-dioxohexanoate; D-Glucuronate 1-phosphate; L-Xylonate; L-Lyxonate; Dehydroascorbate; Dehydro-D-arabinono-1,4-lactone; 3-Dehydro-L-gulonate 6-phosphate; L-Gulose; L-Gulose 1-phosphate; GDP-L-gulose; beta-L-Galactose 1-phosphate; L-Galactonate; L-Ascorbate 6-phosphate; D-Galactaro-1,5-lactone; D-Galactaro-1,4-lactone; L-Galactono-1,5-lactone

[Modules complete in this genome]
  UDP-GlcA/GalA biosynthesis, UDP-Glc => UDP-GlcA => UDP-GalA (M00999)

[Related pathways]
  Citrate cycle (TCA cycle); Pentose and glucuronate interconversions; Fructose and mannose metabolism; Amino sugar and nucleotide sugar metabolism; Glyoxylate and dicarboxylate metabolism
